Poly-(R)-3-hydroxybutanoate biosynthesis in Stenotrophomonas koreensis

Class: Biopolymer metabolism. Proteins placed by automatic annotation (unreviewed entries).

Other members. Genes: ABB25_09245 (A0A0R0BLM9)
